Protein translocation > chloroplast > thylakoid membrane Tat translocation system > component cpTatC
Micromonas commoda, MapMan bin assignment (PLAZA 5.0)

Identifier: 23.1.6.1
Parent bin: Protein translocation > chloroplast > thylakoid membrane Tat translocation system

Genes assigned to this bin (1):
- MCO02G003
